Intrinsic Pathway for Apoptosis

Organism: Rattus norvegicus
Source: Reactome R-RNO-109606; GO: intrinsic apoptotic signaling pathway (GO:0097193)

Inferred computationally, by protein orthology, from the curated human pathway; names of forms and residue numbers follow that pathway's proteins.

Parent pathway: Apoptosis
Contains the pathways:
- Activation, translocation and oligomerization of BAX
- Activation and oligomerization of BAK protein
- Apoptotic factor-mediated response
- BH3-only proteins associate with and inactivate anti-apoptotic BCL-2 members
- Activation of BH3-only proteins
- Activation of BID and translocation to mitochondria

PMID: 15077149, 14634621, 11711427, 14561771, 12042762

Genes (sub-pathways included) (39): A0A8I6AHX5, Apaf1, Apip, Bad, Bax, Bcl2l1, Bcl2l11, Bid, Bmf, Casp3, Casp7, Casp8, Casp9, Cycs, Cycsl2, D3ZXV2, Diablol1, Dynll1, Dynll2, F7EQF3, Gsdmd, Gsdme, Gzmb, Mapk1, Mapk3, Mapk8, Nmt1, Pmaip1, Ppp3cc, Ppp3r1, Septin4, Sfn, Xiap, Ywhab, Ywhae, Ywhag, Ywhah, Ywhaq, Ywhaz